Lipid metabolism > fatty acid biosynthesis > plastidial fatty acid synthase (ptFAS) system > acyl carrier protein (ptACP)
Punica granatum, MapMan bin assignment (PLAZA 5.0)

Identifier: 5.1.4.1
Parent bin: Lipid metabolism > fatty acid biosynthesis > plastidial fatty acid synthase (ptFAS) system

Genes assigned to this bin (4):
PGR004G0212 PGR031G0496 PGR102G0576 PGR119G0589
